Pathway: Carbapenem biosynthesis - Pseudomonas synxantha LBUM223
KEGG pathway pfb00332
Organism: Pseudomonas synxantha LBUM223 (Prokaryotes > Bacteria > other Gammaproteobacteria > Pseudomonas)
Derived from the reference map by orthology, which does not show that the pathway is active here.
Class: Metabolism > Biosynthesis of other secondary metabolites

[Reactions]
  L-Glutamate => L-Glutamyl 5-phosphate. ATP + L-Glutamate <=> ADP + L-Glutamyl 5-phosphate (R00239, EC 2.7.2.11). Catalysed by glutamate 5-kinase: VO64_2009.
  L-Glutamyl 5-phosphate => L-Glutamate 5-semialdehyde. L-Glutamate 5-semialdehyde + Orthophosphate + NADP+ <=> L-Glutamyl 5-phosphate + NADPH + H+ (R03313, EC 1.2.1.41). Catalysed by glutamate-5-semialdehyde dehydrogenase: VO64_2293.
